Organism: Brucella melitensis bv. 1 16M, genome GCF_000007125.1 (Alphaproteobacteria); 2 of 5 orthologous groups of one pathway present.

- Apt, Adenine/guanine phosphoribosyltransferases (COG0503; EC 2.4.2.7): BME_RS02380 (WP_002964645.1, 181 aa), BME_RS04680 (WP_002964164.1, 170 aa)
  AMP + diphosphate = 5-phospho-alpha-D-ribose 1-diphosphate + adenine
- HptA, Hypoxanthine-guanine phosphoribosyltransferase (COG0634; EC 2.4.2.8): BME_RS00380 (WP_002965051.1, 178 aa)
  IMP + diphosphate = hypoxanthine + 5-phospho-alpha-D-ribose 1-diphosphate
Not found in this genome: DeoD (COG0813), XapA (COG0005), Hpt1 (COG2236)

Pathway or system: Purine salvage.
